ecModel (Yeast-Species-GEMs, ec_Komagataella_pastoris_GEM): Valine, leucine and isoleucine biosynthesis
Organism: Komagataella pastoris (genes given as their S. cerevisiae orthologs)
32 reactions and 9 genes.

- (2S)-2-isopropyl-3-oxosuccinate [mitochondrion] + H+ [mitochondrion] + 2.2474e-07 prot_P38891 [cytoplasm] -> 4-methyl-2-oxopentanoate [mitochondrion] + CO2 [mitochondrion]. 2-oxo-4-methyl-3-carboxypentanoate decarboxylation (No1), encoded by BAT1.
- 4-methyl-2-oxopentanoate [mitochondrion] + L-glutamate [mitochondrion] + 2.584e-07 prot_P38891 [cytoplasm] -> 2-oxoglutarate [mitochondrion] + L-leucine [mitochondrion]. leucine transaminase (reversible) (No1), encoded by BAT1.
- 2-oxoglutarate [mitochondrion] + L-isoleucine [mitochondrion] + 2.584e-07 prot_P38891 [cytoplasm] -> (S)-3-methyl-2-oxopentanoate [mitochondrion] + L-glutamate [mitochondrion]. isoleucine transaminase (No1), encoded by BAT1.
- (S)-3-methyl-2-oxopentanoate [mitochondrion] + L-glutamate [mitochondrion] + 2.584e-07 prot_P38891 [cytoplasm] -> 2-oxoglutarate [mitochondrion] + L-isoleucine [mitochondrion]. isoleucine transaminase (reversible) (No1), encoded by BAT1.
- 2-oxoglutarate [mitochondrion] + L-leucine [mitochondrion] + 3.0933e-07 prot_P38891 [cytoplasm] -> 4-methyl-2-oxopentanoate [mitochondrion] + L-glutamate [mitochondrion]. leucine transaminase (No1), encoded by BAT1.
- 3-methyl-2-oxobutanoate [mitochondrion] + L-glutamate [mitochondrion] + 2.584e-07 prot_P38891 [cytoplasm] -> 2-oxoglutarate [mitochondrion] + L-valine [mitochondrion]. valine transaminase, mitochondiral (reversible) (No1), encoded by BAT1.
- 2-oxoglutarate [mitochondrion] + L-valine [mitochondrion] + 2.2474e-07 prot_P38891 [cytoplasm] -> 3-methyl-2-oxobutanoate [mitochondrion] + L-glutamate [mitochondrion]. valine transaminase, mitochondiral (No1), encoded by BAT1.
- 3-methyl-2-oxobutanoate [mitochondrion] + acetyl-CoA [mitochondrion] + H2O [mitochondrion] + 6.1728e-07 prot_P06208 [cytoplasm] -> 2-isopropylmalate [mitochondrion] + CoA [mitochondrion] + H+ [mitochondrion]. 2-isopropylmalate synthase (No1), encoded by LEU4.
- H+ + 2 pyruvate -> pmet_r_0097 in the mitochondrion. acetolactate synthase (arm), encoded by (ILV6 and ILV2) or ILV2.
- 4.5914e-06 prot_P07342 [cytoplasm] + 4.5914e-06 prot_P25605 [cytoplasm] + pmet_r_0097 [mitochondrion] -> 2-acetyllactic acid [mitochondrion] + CO2 [mitochondrion]. acetolactate synthase (No1), encoded by ILV6 and ILV2.
- 2-acetyllactic acid [mitochondrion] + H+ [mitochondrion] + NADPH [mitochondrion] + 0.00028345 prot_P06168 [cytoplasm] -> (R)-2,3-dihydroxy-3-methylbutanoate [mitochondrion] + NADP(+) [mitochondrion]. acetohydroxy acid isomeroreductase (No1), encoded by ILV5.
- (R)-2,3-dihydroxy-3-methylbutanoate [mitochondrion] + 3.6646e-06 prot_P39522 [cytoplasm] -> 3-methyl-2-oxobutanoate [mitochondrion] + H2O [mitochondrion]. dihydroxy-acid dehydratase (2,3-dihydroxy-3-methylbutanoate) (No1), encoded by ILV3.
- 4.5914e-06 prot_P07342 [cytoplasm] + pmet_r_0097 [mitochondrion] -> 2-acetyllactic acid [mitochondrion] + CO2 [mitochondrion]. acetolactate synthase (No2), encoded by ILV2.
- L-threonine [mitochondrion] + 9.6787e-07 prot_P00927 [cytoplasm] -> 2-oxobutanoate [mitochondrion] + ammonium [mitochondrion]. L-threonine deaminase (No1), encoded by ILV1.
- 2-oxobutanoate + H+ + pyruvate -> pmet_r_0016 in the mitochondrion. 2-aceto-2-hydroxybutanoate synthase (arm), encoded by (ILV6 and ILV2) or ILV2.
- pmet_r_0016 [mitochondrion] + 2.2957e-06 prot_P07342 [cytoplasm] + 2.2957e-06 prot_P25605 [cytoplasm] -> (S)-2-acetyl-2-hydroxybutanoate [mitochondrion] + CO2 [mitochondrion]. 2-aceto-2-hydroxybutanoate synthase (No1), encoded by ILV6 and ILV2.
- (S)-2-acetyl-2-hydroxybutanoate [mitochondrion] + H+ [mitochondrion] + NADPH [mitochondrion] + 0.00028345 prot_P06168 [cytoplasm] -> (2R,3R)-2,3-dihydroxy-3-methylpentanoate [mitochondrion] + NADP(+) [mitochondrion]. ketol-acid reductoisomerase (2-aceto-2-hydroxybutanoate) (No1), encoded by ILV5.
- (2R,3R)-2,3-dihydroxy-3-methylpentanoate [mitochondrion] + 3.6646e-06 prot_P39522 [cytoplasm] -> (S)-3-methyl-2-oxopentanoate [mitochondrion] + H2O [mitochondrion]. dihydroxy-acid dehydratase (2,3-dihydroxy-3-methylpentanoate) (No1), encoded by ILV3.
- pmet_r_0016 [mitochondrion] + 2.2957e-06 prot_P07342 [cytoplasm] -> (S)-2-acetyl-2-hydroxybutanoate [mitochondrion] + CO2 [mitochondrion]. 2-aceto-2-hydroxybutanoate synthase (No2), encoded by ILV2.
- 2-isopropylmaleic acid + H2O + 3.4875e-09 prot_P07264 -> 2-isopropylmalate in the cytoplasm. 2-isopropylmalate hydratase (No1), encoded by LEU1.
- 2-isopropylmalate + 3.4875e-09 prot_P07264 -> 2-isopropylmaleic acid + H2O in the cytoplasm. 2-isopropylmalate hydratase (reversible) (No1), encoded by LEU1.
- 2-isopropylmaleic acid + H2O + 3.4875e-09 prot_P07264 -> (2R,3S)-3-isopropylmalate in the cytoplasm. 3-isopropylmalate dehydratase (reversible) (No1), encoded by LEU1.
- (2R,3S)-3-isopropylmalate + 3.4875e-09 prot_P07264 -> 2-isopropylmaleic acid + H2O in the cytoplasm. 3-isopropylmalate dehydratase (No1), encoded by LEU1.
- (2R,3S)-3-isopropylmalate + NAD + 6.9444e-06 prot_P04173 -> (2S)-2-isopropyl-3-oxosuccinate + H+ + NADH in the cytoplasm. 3-isopropylmalate dehydrogenase (No1), encoded by LEU2.
- (2S)-2-isopropyl-3-oxosuccinate + H+ + 2.2474e-07 prot_P38891 -> 4-methyl-2-oxopentanoate + CO2 in the cytoplasm. 2-oxo-4-methyl-3-carboxypentanoate decarboxylation (No1), encoded by BAT1.
- 4-methyl-2-oxopentanoate + L-glutamate + 2.584e-07 prot_P38891 -> 2-oxoglutarate + L-leucine in the cytoplasm. leucine transaminase (reversible) (No1), encoded by BAT1.
- 2-oxoglutarate + L-isoleucine + 2.584e-07 prot_P38891 -> (S)-3-methyl-2-oxopentanoate + L-glutamate in the cytoplasm. isoleucine transaminase (No1), encoded by BAT1.
- (S)-3-methyl-2-oxopentanoate + L-glutamate + 2.584e-07 prot_P38891 -> 2-oxoglutarate + L-isoleucine in the cytoplasm. isoleucine transaminase (reversible) (No1), encoded by BAT1.
- 2-oxoglutarate + L-leucine + 3.0933e-07 prot_P38891 -> 4-methyl-2-oxopentanoate + L-glutamate in the cytoplasm. leucine transaminase (No1), encoded by BAT1.
- 3-methyl-2-oxobutanoate + L-glutamate + 2.584e-07 prot_P38891 -> 2-oxoglutarate + L-valine in the cytoplasm. valine transaminase (reversible) (No1), encoded by BAT1.
- 2-oxoglutarate + L-valine + 2.2474e-07 prot_P38891 -> 3-methyl-2-oxobutanoate + L-glutamate in the cytoplasm. valine transaminase (No1), encoded by BAT1.
- 3-methyl-2-oxobutanoate + acetyl-CoA + H2O + 6.1728e-07 prot_P06208 -> 2-isopropylmalate + CoA + H+ in the cytoplasm. 2-isopropylmalate synthase (No1), encoded by LEU4.

Genes: ILV6, ILV2, LEU1, LEU4, BAT1, LEU2, ILV5, ILV3, ILV1